# Cell cycle organisation > cell cycle control > regulation > transcription factor (DEL)

Organism: Spirodela polyrhiza
Source: MapMan bin assignment (PLAZA 5.0)

Genes assigned to this bin (2):
- Spipo10G0049500
- Spipo5G0026400

Identifier: 13.1.2.3
Parent bin: Cell cycle organisation > cell cycle control > regulation
